evm_27.TU.AmTr_v1.0_scaffold00119.78 targets
Amborella trichopoda, PlantRegMap

Method: promoter scan with the factor's binding motif, no further support

Genes with the motif in their promoter (403):
evm_27.TU.AmTr_v1.0_scaffold00010.514, evm_27.TU.AmTr_v1.0_scaffold00041.273, evm_27.TU.AmTr_v1.0_scaffold00135.66, evm_27.TU.AmTr_v1.0_scaffold00027.105, evm_27.TU.AmTr_v1.0_scaffold00162.31, evm_27.TU.AmTr_v1.0_scaffold00088.70, evm_27.TU.AmTr_v1.0_scaffold00076.10, evm_27.TU.AmTr_v1.0_scaffold00053.165, evm_27.TU.AmTr_v1.0_scaffold00010.44, evm_27.TU.AmTr_v1.0_scaffold00079.25, evm_27.TU.AmTr_v1.0_scaffold00060.86, evm_27.TU.AmTr_v1.0_scaffold00038.72, evm_27.TU.AmTr_v1.0_scaffold00075.11, evm_27.TU.AmTr_v1.0_scaffold00107.39, evm_27.TU.AmTr_v1.0_scaffold00169.1, evm_27.TU.AmTr_v1.0_scaffold00107.2, evm_27.TU.AmTr_v1.0_scaffold00010.448, evm_27.TU.AmTr_v1.0_scaffold00052.34, evm_27.TU.AmTr_v1.0_scaffold02927.1, evm_27.TU.AmTr_v1.0_scaffold00017.269, evm_27.TU.AmTr_v1.0_scaffold00016.130, evm_27.TU.AmTr_v1.0_scaffold00030.75, evm_27.TU.AmTr_v1.0_scaffold00164.16, evm_27.TU.AmTr_v1.0_scaffold00005.92, evm_27.TU.AmTr_v1.0_scaffold00012.230,
evm_27.TU.AmTr_v1.0_scaffold00058.128, evm_27.TU.AmTr_v1.0_scaffold00099.130, evm_27.TU.AmTr_v1.0_scaffold00032.91, evm_27.TU.AmTr_v1.0_scaffold00203.1, evm_27.TU.AmTr_v1.0_scaffold00001.177, evm_27.TU.AmTr_v1.0_scaffold00059.156, evm_27.TU.AmTr_v1.0_scaffold00002.669, evm_27.TU.AmTr_v1.0_scaffold00077.202, evm_27.TU.AmTr_v1.0_scaffold00016.312, evm_27.TU.AmTr_v1.0_scaffold00003.304, evm_27.TU.AmTr_v1.0_scaffold00019.271, evm_27.TU.AmTr_v1.0_scaffold00001.84, evm_27.TU.AmTr_v1.0_scaffold00050.94, evm_27.TU.AmTr_v1.0_scaffold00006.112, evm_27.TU.AmTr_v1.0_scaffold00010.293, evm_27.TU.AmTr_v1.0_scaffold00002.420, evm_27.TU.AmTr_v1.0_scaffold00033.270, evm_27.TU.AmTr_v1.0_scaffold00092.37, evm_27.TU.AmTr_v1.0_scaffold00162.4, evm_27.TU.AmTr_v1.0_scaffold00154.34, evm_27.TU.AmTr_v1.0_scaffold00057.241, evm_27.TU.AmTr_v1.0_scaffold00054.42, evm_27.TU.AmTr_v1.0_scaffold00002.632, evm_27.TU.AmTr_v1.0_scaffold00004.17, evm_27.TU.AmTr_v1.0_scaffold03662.1,
evm_27.TU.AmTr_v1.0_scaffold00058.32, evm_27.TU.AmTr_v1.0_scaffold00003.420, evm_27.TU.AmTr_v1.0_scaffold00033.54, evm_27.TU.AmTr_v1.0_scaffold00017.224, evm_27.TU.AmTr_v1.0_scaffold00074.71, evm_27.TU.AmTr_v1.0_scaffold00173.17, evm_27.TU.AmTr_v1.0_scaffold00001.540, evm_27.TU.AmTr_v1.0_scaffold00019.27, evm_27.TU.AmTr_v1.0_scaffold00049.131, evm_27.TU.AmTr_v1.0_scaffold00039.56, evm_27.TU.AmTr_v1.0_scaffold00031.24, evm_27.TU.AmTr_v1.0_scaffold00066.252, evm_27.TU.AmTr_v1.0_scaffold00029.397, evm_27.TU.AmTr_v1.0_scaffold00019.223, evm_27.TU.AmTr_v1.0_scaffold00048.180, evm_27.TU.AmTr_v1.0_scaffold00108.31, evm_27.TU.AmTr_v1.0_scaffold00098.38, evm_27.TU.AmTr_v1.0_scaffold00092.139, evm_27.TU.AmTr_v1.0_scaffold00028.127, evm_27.TU.AmTr_v1.0_scaffold00013.209, evm_27.TU.AmTr_v1.0_scaffold00007.181, evm_27.TU.AmTr_v1.0_scaffold00051.29, evm_27.TU.AmTr_v1.0_scaffold00109.154, evm_27.TU.AmTr_v1.0_scaffold00057.166, evm_27.TU.AmTr_v1.0_scaffold00004.210,
evm_27.TU.AmTr_v1.0_scaffold00038.43, evm_27.TU.AmTr_v1.0_scaffold00150.28, evm_27.TU.AmTr_v1.0_scaffold00041.48, evm_27.TU.AmTr_v1.0_scaffold00011.81, evm_27.TU.AmTr_v1.0_scaffold00069.11, evm_27.TU.AmTr_v1.0_scaffold00010.517, evm_27.TU.AmTr_v1.0_scaffold00064.19, evm_27.TU.AmTr_v1.0_scaffold00089.58, evm_27.TU.AmTr_v1.0_scaffold00051.28, evm_27.TU.AmTr_v1.0_scaffold00019.341, evm_27.TU.AmTr_v1.0_scaffold00134.4, evm_27.TU.AmTr_v1.0_scaffold00010.196, evm_27.TU.AmTr_v1.0_scaffold00088.83, evm_27.TU.AmTr_v1.0_scaffold00038.199, evm_27.TU.AmTr_v1.0_scaffold00064.41, evm_27.TU.AmTr_v1.0_scaffold00025.404, evm_27.TU.AmTr_v1.0_scaffold00007.147, evm_27.TU.AmTr_v1.0_scaffold00003.345, evm_27.TU.AmTr_v1.0_scaffold00012.163, evm_27.TU.AmTr_v1.0_scaffold00002.199, evm_27.TU.AmTr_v1.0_scaffold00061.23, evm_27.TU.AmTr_v1.0_scaffold00012.190, evm_27.TU.AmTr_v1.0_scaffold00152.11, evm_27.TU.AmTr_v1.0_scaffold00062.216, evm_27.TU.AmTr_v1.0_scaffold00007.142,
evm_27.TU.AmTr_v1.0_scaffold00025.391, evm_27.TU.AmTr_v1.0_scaffold00057.94, evm_27.TU.AmTr_v1.0_scaffold00190.12, evm_27.TU.AmTr_v1.0_scaffold00039.156, evm_27.TU.AmTr_v1.0_scaffold00006.272, evm_27.TU.AmTr_v1.0_scaffold00058.214, evm_27.TU.AmTr_v1.0_scaffold00009.97, evm_27.TU.AmTr_v1.0_scaffold00254.6, evm_27.TU.AmTr_v1.0_scaffold00139.15, evm_27.TU.AmTr_v1.0_scaffold00049.2, evm_27.TU.AmTr_v1.0_scaffold00014.19, evm_27.TU.AmTr_v1.0_scaffold00064.86, evm_27.TU.AmTr_v1.0_scaffold00040.176, evm_27.TU.AmTr_v1.0_scaffold00003.79, evm_27.TU.AmTr_v1.0_scaffold00001.526, evm_27.TU.AmTr_v1.0_scaffold00021.137, evm_27.TU.AmTr_v1.0_scaffold00071.140, evm_27.TU.AmTr_v1.0_scaffold02077.1, evm_27.TU.AmTr_v1.0_scaffold00036.26, evm_27.TU.AmTr_v1.0_scaffold00038.83, evm_27.TU.AmTr_v1.0_scaffold00022.247, evm_27.TU.AmTr_v1.0_scaffold00025.401, evm_27.TU.AmTr_v1.0_scaffold00155.26, evm_27.TU.AmTr_v1.0_scaffold00049.38, evm_27.TU.AmTr_v1.0_scaffold00338.1,
evm_27.TU.AmTr_v1.0_scaffold00088.110, evm_27.TU.AmTr_v1.0_scaffold00001.103, evm_27.TU.AmTr_v1.0_scaffold00061.136, evm_27.TU.AmTr_v1.0_scaffold00025.149, evm_27.TU.AmTr_v1.0_scaffold00012.368, evm_27.TU.AmTr_v1.0_scaffold00006.320, evm_27.TU.AmTr_v1.0_scaffold00066.145, evm_27.TU.AmTr_v1.0_scaffold00339.2, evm_27.TU.AmTr_v1.0_scaffold00017.94, evm_27.TU.AmTr_v1.0_scaffold00276.2, evm_27.TU.AmTr_v1.0_scaffold00106.53, evm_27.TU.AmTr_v1.0_scaffold00002.107, evm_27.TU.AmTr_v1.0_scaffold00040.209, evm_27.TU.AmTr_v1.0_scaffold00056.176, evm_27.TU.AmTr_v1.0_scaffold00122.31, evm_27.TU.AmTr_v1.0_scaffold00004.271, evm_27.TU.AmTr_v1.0_scaffold00092.114, evm_27.TU.AmTr_v1.0_scaffold00088.144, evm_27.TU.AmTr_v1.0_scaffold00049.271, evm_27.TU.AmTr_v1.0_scaffold00067.185, evm_27.TU.AmTr_v1.0_scaffold00010.189, evm_27.TU.AmTr_v1.0_scaffold00069.47, evm_27.TU.AmTr_v1.0_scaffold00079.43, evm_27.TU.AmTr_v1.0_scaffold00003.138, evm_27.TU.AmTr_v1.0_scaffold00056.155,
evm_27.TU.AmTr_v1.0_scaffold00099.108, evm_27.TU.AmTr_v1.0_scaffold01143.2, evm_27.TU.AmTr_v1.0_scaffold00117.11, evm_27.TU.AmTr_v1.0_scaffold00003.392, evm_27.TU.AmTr_v1.0_scaffold00001.117, evm_27.TU.AmTr_v1.0_scaffold02479.1, evm_27.TU.AmTr_v1.0_scaffold00019.448, evm_27.TU.AmTr_v1.0_scaffold00057.188, evm_27.TU.AmTr_v1.0_scaffold00157.14, evm_27.TU.AmTr_v1.0_scaffold00024.174, evm_27.TU.AmTr_v1.0_scaffold00156.40, evm_27.TU.AmTr_v1.0_scaffold00062.174, evm_27.TU.AmTr_v1.0_scaffold00009.399, evm_27.TU.AmTr_v1.0_scaffold00012.365, evm_27.TU.AmTr_v1.0_scaffold00088.76, evm_27.TU.AmTr_v1.0_scaffold00001.542, evm_27.TU.AmTr_v1.0_scaffold00035.15, evm_27.TU.AmTr_v1.0_scaffold00172.3, evm_27.TU.AmTr_v1.0_scaffold00017.20, evm_27.TU.AmTr_v1.0_scaffold00042.27, evm_27.TU.AmTr_v1.0_scaffold00078.86, evm_27.TU.AmTr_v1.0_scaffold00144.48, evm_27.TU.AmTr_v1.0_scaffold00016.226, evm_27.TU.AmTr_v1.0_scaffold00043.73, evm_27.TU.AmTr_v1.0_scaffold00040.47,
evm_27.TU.AmTr_v1.0_scaffold00031.19, evm_27.TU.AmTr_v1.0_scaffold00001.349, evm_27.TU.AmTr_v1.0_scaffold00105.26, evm_27.TU.AmTr_v1.0_scaffold00003.381, evm_27.TU.AmTr_v1.0_scaffold00024.163, evm_27.TU.AmTr_v1.0_scaffold00001.545, evm_27.TU.AmTr_v1.0_scaffold00056.51, evm_27.TU.AmTr_v1.0_scaffold00079.24, evm_27.TU.AmTr_v1.0_scaffold00010.456, evm_27.TU.AmTr_v1.0_scaffold00176.6, evm_27.TU.AmTr_v1.0_scaffold00012.62, evm_27.TU.AmTr_v1.0_scaffold00125.12, evm_27.TU.AmTr_v1.0_scaffold00002.144, evm_27.TU.AmTr_v1.0_scaffold00045.212, evm_27.TU.AmTr_v1.0_scaffold00015.101, evm_27.TU.AmTr_v1.0_scaffold00049.50, evm_27.TU.AmTr_v1.0_scaffold00007.258, evm_27.TU.AmTr_v1.0_scaffold00159.11, evm_27.TU.AmTr_v1.0_scaffold00003.153, evm_27.TU.AmTr_v1.0_scaffold00064.110, evm_27.TU.AmTr_v1.0_scaffold00072.11, evm_27.TU.AmTr_v1.0_scaffold00001.513, evm_27.TU.AmTr_v1.0_scaffold00144.59, evm_27.TU.AmTr_v1.0_scaffold00166.6, evm_27.TU.AmTr_v1.0_scaffold00002.498,
evm_27.TU.AmTr_v1.0_scaffold00232.3, evm_27.TU.AmTr_v1.0_scaffold00072.105, evm_27.TU.AmTr_v1.0_scaffold00032.184, evm_27.TU.AmTr_v1.0_scaffold00013.270, evm_27.TU.AmTr_v1.0_scaffold00039.75, evm_27.TU.AmTr_v1.0_scaffold00025.60, evm_27.TU.AmTr_v1.0_scaffold00184.24, evm_27.TU.AmTr_v1.0_scaffold01740.1, evm_27.TU.AmTr_v1.0_scaffold00130.3, evm_27.TU.AmTr_v1.0_scaffold00059.147, evm_27.TU.AmTr_v1.0_scaffold00062.139, evm_27.TU.AmTr_v1.0_scaffold00004.27, evm_27.TU.AmTr_v1.0_scaffold00008.43, evm_27.TU.AmTr_v1.0_scaffold00002.604, evm_27.TU.AmTr_v1.0_scaffold00071.166, evm_27.TU.AmTr_v1.0_scaffold00043.94, evm_27.TU.AmTr_v1.0_scaffold00061.218, evm_27.TU.AmTr_v1.0_scaffold00071.120, evm_27.TU.AmTr_v1.0_scaffold00031.91, evm_27.TU.AmTr_v1.0_scaffold00011.55, evm_27.TU.AmTr_v1.0_scaffold00005.42, evm_27.TU.AmTr_v1.0_scaffold00002.37, evm_27.TU.AmTr_v1.0_scaffold01143.1, evm_27.TU.AmTr_v1.0_scaffold00076.47, evm_27.TU.AmTr_v1.0_scaffold00040.137,
evm_27.TU.AmTr_v1.0_scaffold00061.217, evm_27.TU.AmTr_v1.0_scaffold00049.160, evm_27.TU.AmTr_v1.0_scaffold00103.62, evm_27.TU.AmTr_v1.0_scaffold00055.90, evm_27.TU.AmTr_v1.0_scaffold00002.119, evm_27.TU.AmTr_v1.0_scaffold00133.61, evm_27.TU.AmTr_v1.0_scaffold00049.49, evm_27.TU.AmTr_v1.0_scaffold00019.280, evm_27.TU.AmTr_v1.0_scaffold00098.37, evm_27.TU.AmTr_v1.0_scaffold00018.11, evm_27.TU.AmTr_v1.0_scaffold00016.168, evm_27.TU.AmTr_v1.0_scaffold00056.73, evm_27.TU.AmTr_v1.0_scaffold00010.270, evm_27.TU.AmTr_v1.0_scaffold00079.98, evm_27.TU.AmTr_v1.0_scaffold00022.281, evm_27.TU.AmTr_v1.0_scaffold00074.94, evm_27.TU.AmTr_v1.0_scaffold00030.20, evm_27.TU.AmTr_v1.0_scaffold00001.173, evm_27.TU.AmTr_v1.0_scaffold00024.266, evm_27.TU.AmTr_v1.0_scaffold00015.28, evm_27.TU.AmTr_v1.0_scaffold00061.113, evm_27.TU.AmTr_v1.0_scaffold00167.6, evm_27.TU.AmTr_v1.0_scaffold00010.494, evm_27.TU.AmTr_v1.0_scaffold00064.62, evm_27.TU.AmTr_v1.0_scaffold00087.16,
evm_27.TU.AmTr_v1.0_scaffold00033.245, evm_27.TU.AmTr_v1.0_scaffold00095.158, evm_27.TU.AmTr_v1.0_scaffold00014.153, evm_27.TU.AmTr_v1.0_scaffold00032.103, evm_27.TU.AmTr_v1.0_scaffold00038.18, evm_27.TU.AmTr_v1.0_scaffold00002.649, evm_27.TU.AmTr_v1.0_scaffold00099.16, evm_27.TU.AmTr_v1.0_scaffold00152.33, evm_27.TU.AmTr_v1.0_scaffold00021.67, evm_27.TU.AmTr_v1.0_scaffold00102.2, evm_27.TU.AmTr_v1.0_scaffold00073.16, evm_27.TU.AmTr_v1.0_scaffold00090.40, evm_27.TU.AmTr_v1.0_scaffold00017.93, evm_27.TU.AmTr_v1.0_scaffold00012.262, evm_27.TU.AmTr_v1.0_scaffold00014.128, evm_27.TU.AmTr_v1.0_scaffold00039.57, evm_27.TU.AmTr_v1.0_scaffold00089.70, evm_27.TU.AmTr_v1.0_scaffold00046.70, evm_27.TU.AmTr_v1.0_scaffold00010.171, evm_27.TU.AmTr_v1.0_scaffold00029.330, evm_27.TU.AmTr_v1.0_scaffold00121.28, evm_27.TU.AmTr_v1.0_scaffold00040.91, evm_27.TU.AmTr_v1.0_scaffold00018.55, evm_27.TU.AmTr_v1.0_scaffold00002.299, evm_27.TU.AmTr_v1.0_scaffold00001.256,
evm_27.TU.AmTr_v1.0_scaffold00342.2, evm_27.TU.AmTr_v1.0_scaffold00017.128, evm_27.TU.AmTr_v1.0_scaffold00009.164, evm_27.TU.AmTr_v1.0_scaffold00021.291, evm_27.TU.AmTr_v1.0_scaffold00171.10, evm_27.TU.AmTr_v1.0_scaffold00173.7, evm_27.TU.AmTr_v1.0_scaffold00001.232, evm_27.TU.AmTr_v1.0_scaffold00132.6, evm_27.TU.AmTr_v1.0_scaffold00024.182, evm_27.TU.AmTr_v1.0_scaffold00019.410, evm_27.TU.AmTr_v1.0_scaffold00005.80, evm_27.TU.AmTr_v1.0_scaffold00111.54, evm_27.TU.AmTr_v1.0_scaffold00029.329, evm_27.TU.AmTr_v1.0_scaffold00049.188, evm_27.TU.AmTr_v1.0_scaffold00009.427, evm_27.TU.AmTr_v1.0_scaffold00002.326, evm_27.TU.AmTr_v1.0_scaffold00165.6, evm_27.TU.AmTr_v1.0_scaffold00036.161, evm_27.TU.AmTr_v1.0_scaffold00032.207, evm_27.TU.AmTr_v1.0_scaffold00110.57, evm_27.TU.AmTr_v1.0_scaffold00022.194, evm_27.TU.AmTr_v1.0_scaffold00099.29, evm_27.TU.AmTr_v1.0_scaffold00045.17, evm_27.TU.AmTr_v1.0_scaffold00077.87, evm_27.TU.AmTr_v1.0_scaffold00049.257,
evm_27.TU.AmTr_v1.0_scaffold00022.200, evm_27.TU.AmTr_v1.0_scaffold00003.38, evm_27.TU.AmTr_v1.0_scaffold00003.194, evm_27.TU.AmTr_v1.0_scaffold00106.78, evm_27.TU.AmTr_v1.0_scaffold00022.125, evm_27.TU.AmTr_v1.0_scaffold00005.48, evm_27.TU.AmTr_v1.0_scaffold00157.40, evm_27.TU.AmTr_v1.0_scaffold00051.21, evm_27.TU.AmTr_v1.0_scaffold00021.170, evm_27.TU.AmTr_v1.0_scaffold00032.37, evm_27.TU.AmTr_v1.0_scaffold00165.21, evm_27.TU.AmTr_v1.0_scaffold00056.1, evm_27.TU.AmTr_v1.0_scaffold00065.24, evm_27.TU.AmTr_v1.0_scaffold00035.60, evm_27.TU.AmTr_v1.0_scaffold00114.2, evm_27.TU.AmTr_v1.0_scaffold00215.9, evm_27.TU.AmTr_v1.0_scaffold00146.3, evm_27.TU.AmTr_v1.0_scaffold00038.51, evm_27.TU.AmTr_v1.0_scaffold00079.65, evm_27.TU.AmTr_v1.0_scaffold00016.91, evm_27.TU.AmTr_v1.0_scaffold00041.298, evm_27.TU.AmTr_v1.0_scaffold00067.7, evm_27.TU.AmTr_v1.0_scaffold00019.301, evm_27.TU.AmTr_v1.0_scaffold00417.2, evm_27.TU.AmTr_v1.0_scaffold00084.40,
evm_27.TU.AmTr_v1.0_scaffold00113.5, evm_27.TU.AmTr_v1.0_scaffold00024.215, evm_27.TU.AmTr_v1.0_scaffold00049.278, evm_27.TU.AmTr_v1.0_scaffold00028.103, evm_27.TU.AmTr_v1.0_scaffold00046.112, evm_27.TU.AmTr_v1.0_scaffold00033.115, evm_27.TU.AmTr_v1.0_scaffold00047.85, evm_27.TU.AmTr_v1.0_scaffold00024.276, evm_27.TU.AmTr_v1.0_scaffold00110.6, evm_27.TU.AmTr_v1.0_scaffold00030.117, evm_27.TU.AmTr_v1.0_scaffold00108.8, evm_27.TU.AmTr_v1.0_scaffold00049.202, evm_27.TU.AmTr_v1.0_scaffold00131.71, evm_27.TU.AmTr_v1.0_scaffold00010.501, evm_27.TU.AmTr_v1.0_scaffold00019.180, evm_27.TU.AmTr_v1.0_scaffold00027.117, evm_27.TU.AmTr_v1.0_scaffold00215.5, evm_27.TU.AmTr_v1.0_scaffold00035.31, evm_27.TU.AmTr_v1.0_scaffold00079.77, evm_27.TU.AmTr_v1.0_scaffold00069.196, evm_27.TU.AmTr_v1.0_scaffold00025.179, evm_27.TU.AmTr_v1.0_scaffold00001.238, evm_27.TU.AmTr_v1.0_scaffold00049.47, evm_27.TU.AmTr_v1.0_scaffold00090.63, evm_27.TU.AmTr_v1.0_scaffold00062.143,
evm_27.TU.AmTr_v1.0_scaffold00065.160, evm_27.TU.AmTr_v1.0_scaffold04781.1, evm_27.TU.AmTr_v1.0_scaffold00003.37, evm_27.TU.AmTr_v1.0_scaffold00022.251, evm_27.TU.AmTr_v1.0_scaffold00045.63, evm_27.TU.AmTr_v1.0_scaffold00068.128, evm_27.TU.AmTr_v1.0_scaffold00040.234, evm_27.TU.AmTr_v1.0_scaffold00051.82, evm_27.TU.AmTr_v1.0_scaffold00067.42, evm_27.TU.AmTr_v1.0_scaffold00042.65, evm_27.TU.AmTr_v1.0_scaffold00016.164, evm_27.TU.AmTr_v1.0_scaffold00011.112, evm_27.TU.AmTr_v1.0_scaffold00004.242, evm_27.TU.AmTr_v1.0_scaffold00053.153, evm_27.TU.AmTr_v1.0_scaffold00002.8, evm_27.TU.AmTr_v1.0_scaffold00066.24, evm_27.TU.AmTr_v1.0_scaffold00041.206, evm_27.TU.AmTr_v1.0_scaffold00018.38, evm_27.TU.AmTr_v1.0_scaffold00037.59, evm_27.TU.AmTr_v1.0_scaffold00012.143, evm_27.TU.AmTr_v1.0_scaffold00182.16, evm_27.TU.AmTr_v1.0_scaffold00024.60, evm_27.TU.AmTr_v1.0_scaffold00008.61, evm_27.TU.AmTr_v1.0_scaffold00149.22, evm_27.TU.AmTr_v1.0_scaffold00007.99,
evm_27.TU.AmTr_v1.0_scaffold00146.17, evm_27.TU.AmTr_v1.0_scaffold00017.262, evm_27.TU.AmTr_v1.0_scaffold00085.104, evm_27.TU.AmTr_v1.0_scaffold00391.2, evm_27.TU.AmTr_v1.0_scaffold00021.168, evm_27.TU.AmTr_v1.0_scaffold00184.22, evm_27.TU.AmTr_v1.0_scaffold00037.160, evm_27.TU.AmTr_v1.0_scaffold00001.220, evm_27.TU.AmTr_v1.0_scaffold00012.238, evm_27.TU.AmTr_v1.0_scaffold00148.67, evm_27.TU.AmTr_v1.0_scaffold00168.3, evm_27.TU.AmTr_v1.0_scaffold00044.160, evm_27.TU.AmTr_v1.0_scaffold00005.207, evm_27.TU.AmTr_v1.0_scaffold00022.9, evm_27.TU.AmTr_v1.0_scaffold00169.13, evm_27.TU.AmTr_v1.0_scaffold00173.8, evm_27.TU.AmTr_v1.0_scaffold00040.261, evm_27.TU.AmTr_v1.0_scaffold00059.136, evm_27.TU.AmTr_v1.0_scaffold00007.163, evm_27.TU.AmTr_v1.0_scaffold00151.20, evm_27.TU.AmTr_v1.0_scaffold00102.65, evm_27.TU.AmTr_v1.0_scaffold00002.286, evm_27.TU.AmTr_v1.0_scaffold00057.67, evm_27.TU.AmTr_v1.0_scaffold00072.67, evm_27.TU.AmTr_v1.0_scaffold00021.212,
evm_27.TU.AmTr_v1.0_scaffold00062.142, evm_27.TU.AmTr_v1.0_scaffold00177.18, evm_27.TU.AmTr_v1.0_scaffold00010.223
